MapMan bin: development > unspecified;protein > degradation > ubiquitin > ubiquitin;protein > degradation > ubiquitin;protein > synthesis > ribosomal protein > eukaryotic > 60S subunit > L40;protein > synthesis > ribosomal protein > eukaryotic
Species: Chlamydomonas reinhardtii
Database: MapMan bin assignment (MapMan 3, JGI v5.5)
Parent bin: development > unspecified;protein > degradation > ubiquitin > ubiquitin;protein > degradation > ubiquitin;protein > synthesis > ribosomal protein > eukaryotic > 60S subunit > L40;protein > synthesis > ribosomal protein
Child terms with annotated genes: development > unspecified;protein > degradation > ubiquitin > ubiquitin;protein > degradation > ubiquitin;protein > synthesis > ribosomal protein > eukaryotic > 60S subunit > L40;protein > synthesis > ribosomal protein > eukaryotic > 40S subunit (1)

development > unspecified;protein > degradation > ubiquitin > ubiquitin;protein > degradation > ubiquitin;protein > synthesis > ribosomal protein > eukaryotic > 60S subunit > L40;protein > synthesis > ribosomal protein > eukaryotic > 40S subunit (1):
CHLRE_08g382689v5
